Caprolactam degradation - Phytohabitans flavus
KEGG pathway pfla00930
Organism: Phytohabitans flavus (Prokaryotes > Bacteria > Actinomycetota > Phytohabitans)
Genes are placed on KEGG's reference pathway by orthology. The organism may not use every step.
Class: Metabolism > Xenobiotics biodegradation and metabolism

[Reactions]
- epsilon-Caprolactone => 6-Hydroxyhexanoic acid. epsilon-Caprolactone + H2O <=> 6-Hydroxyhexanoic acid (R03751, EC 3.1.1.17). Catalysed by gluconolactonase: Pflav_025420, Pflav_026140, Pflav_045630.
- 5-Carboxy-2-pentenoyl-CoA => (3S)-3-Hydroxyadipyl-CoA. 5-Carboxy-2-pentenoyl-CoA + H2O <=> (3S)-3-Hydroxyadipyl-CoA (R06942, EC 4.2.1.17). Catalysed by enoyl-CoA hydratase: paaG_4 (Pflav_084620).
